DNA replication in Longimonas halophila

Class: Genetic information processing. Proteins placed by automatic annotation (unreviewed entries).

Other members. Genes: CRI93_04975 (A0A2H3NV53)
